L-leucine biosynthesis in Aurantiacibacter arachoides

Class: Amino-acid biosynthesis. Proteins placed by automatic annotation (unreviewed entries).

Sub-pathway: L-leucine from 3-methyl-2-oxobutanoate
Step 1 of 4: 2-isopropylmalate synthase (EC 2.3.3.13). Genes: leuA (GRI62_06785, A0A845A1H0)
  3-methyl-2-oxobutanoate + acetyl-CoA + H2O = (2S)-2-isopropylmalate + CoA + H(+) [RHEA:21524]
Step 2 of 4: 3-isopropylmalate dehydratase (EC 4.2.1.33). Genes: leuD (GRI62_02795, A0A844ZZ70), leuC (GRI62_02815, A0A845A059)
  (2R,3S)-3-isopropylmalate = (2S)-2-isopropylmalate [RHEA:32287]
Step 3 of 4: 3-isopropylmalate dehydrogenase (EC 1.1.1.85). Genes: leuB (GRI62_03625, A0A845A154)
  (2R,3S)-3-isopropylmalate + NAD(+) = 4-methyl-2-oxopentanoate + CO2 + NADH [RHEA:32271]
Step 4 of 4: branched-chain-amino-acid transaminase (EC 2.6.1.42). Genes: GRI62_03595 (A0A844ZWL7)
  L-leucine + 2-oxoglutarate = 4-methyl-2-oxopentanoate + L-glutamate [RHEA:18321]
  L-valine + 2-oxoglutarate = 3-methyl-2-oxobutanoate + L-glutamate [RHEA:24813]
  L-isoleucine + 2-oxoglutarate = (S)-3-methyl-2-oxopentanoate + L-glutamate [RHEA:24801]
